One subsystem of modelc (27410/27410-2020-group-project-group-7_vibrio-natriegens), a genome-scale metabolic model of Vibrio natriegens NBRC 15636 = ATCC 14048 = DSM 759: 8 reactions and 6 genes.
The model file names no subsystems; reactions are grouped by the subsystem or pathway that their identifiers have in BiGG, VMH, KEGG or MetaCyc, so a group may be only a fragment of its pathway.

1. D Lysine2 oxoglutarate aminotransferase
   2-Oxoglutarate + D-Lysine <=> D-Glutamate + 6-Amino-2-oxohexanoate  (cytosol)
   Genes: WP_024372863.1

2. D Lysinepyruvate aminotransferase
   Pyruvate + D-Lysine <=> D-Alanine + 6-Amino-2-oxohexanoate  (cytosol)
   Genes: WP_024372863.1

3. Lysine oxygenase, EC 1.13.12.2
   L-Lysine + O2 => CO2 + H+ + H2O + 5-Aminopentanamide  (cytosol)

4. APENTAMAH, EC 3.5.1.30
   H2O + 5-Aminopentanamide => 5-Aminopentanoate + Ammonia  (cytosol)
   Genes: WP_014230963.1

5. 5-aminopentanoate:2-oxoglutarate aminotransferase, EC 2.6.1.48
   2-Oxoglutarate + 5-Aminopentanoate <=> L-Glutamate + 5-Oxopentanoate  (cytosol)
   Genes: WP_020335347.1

6. Glutarate-semialdehyde:NAD+ oxidoreductase, EC 1.2.1.20
   H2O + NAD+ + 5-Oxopentanoate => 2 H+ + NADH + Glutarate  (cytosol)
   Genes: WP_014233736.1 or WP_020335229.1

7. Glutaryl-CoA synthetase, EC 6.2.1.6
   ATP + CoA + Glutarate => ADP + Phosphate + Glutaryl-CoA  (cytosol)
   Genes: WP_014231153.1

8. Glutaryl-CoA dehydrogenase (citosol), EC 1.3.99.7
   FAD + H+ + Glutaryl-CoA => Crotonoyl-CoA + CO2 + FADH2  (cytosol)

Genes: WP_014230963.1, WP_020335347.1, WP_024372863.1, WP_014231153.1, WP_014233736.1, WP_020335229.1

Subsystem: Lysine metabolism